Protein glycosylation in Agreia pratensis

Class: Protein modification. Proteins placed by automatic annotation (unreviewed entries).

Other members. Genes: SAMN06296010_2513 (A0A1X7KH54)
